A KEGG organism pathway
Organism: Klebsiella planticola (Prokaryotes > Bacteria > Enterobacteria > Klebsiella)
Derived from the reference map by orthology, which does not show that the pathway is active here.

Interactions and regulation (reference wiring, genes placed by orthology)
  Key: -> activation, -| inhibition, => induced expression, =| repressed expression, --- binding, -+- dissociation, ..> indirect effect, -/- lost interaction, ... state change.
  B1209_03390 [qseC] -> B1209_03395 [qseB]; B1209_19155 [kdpE]; B1209_06175 [glrR] (phosphorylation)
  B1209_06175 [glrR] =| B1209_21640 [fusR] (indirect effect)
  B1209_03395 [qseB] =| B1209_21640 [fusR]
  B1209_06165 [glrK] -> B1209_06175 [glrR] (phosphorylation)
  B1209_05510 [luxS] is linked to R-THMF (relation type not given)
  R-THMF is linked to B1209_03085 [lsrR] (relation type not given)
  B1209_03085 [lsrR] =| B1209_03105 [lsrB]; B1209_03100 [lsrD]; B1209_03110 [lsrF]; B1209_03115 [lsrG]; B1209_03080 [lsrK]; B1209_03085 [lsrR]
  B1209_01950 [crp] => B1209_25370 [zur]

Genes
  B1209_05510: S-ribosylhomocysteine lyase [K07173; EC 4.4.1.21]
  B1209_24695: RNA-binding protein Hfq [K03666]
  B1209_08385: dTDP-rhamnosyl transferase [K12990; EC 2.4.1.-]
  B1209_05950: 3-deoxy-7-phosphoheptulonate synthase [K01626; EC 2.5.1.54]
  B1209_10785: 3-deoxy-7-phosphoheptulonate synthase [K01626; EC 2.5.1.54]
  B1209_18910: 3-deoxy-7-phosphoheptulonate synthase [K01626; EC 2.5.1.54]
  B1209_03390: two-component sensor histidine kinase [K07645; EC 2.7.13.3]
  B1209_03395: DNA-binding response regulator [K07666]
  B1209_06165: two-component sensor histidine kinase [K07711; EC 2.7.13.3]
  B1209_06175: two-component system response regulator GlrR [K07715]
  B1209_19155: DNA-binding response regulator [K07667]
  B1209_21640: DNA-binding response regulator [K20264]
  B1209_09030: transcriptional regulator SdiA [K07782]
  B1209_03105: autoinducer 2 ABC transporter substrate-binding protein [K10555]
  B1209_03100: autoinducer 2 import system permease LsrD [K10557]
  B1209_03080: autoinducer-2 kinase [K11216; EC 2.7.1.189]
  B1209_03085: transcriptional regulator LsrR [K11531]
  B1209_03110: autoinducer 2 aldolase [K08321; EC 2.3.1.245]
  B1209_03115: autoinducer-2 (AI-2) modifying protein LsrG [K11530; EC 5.3.1.32]
  B1209_12350: hypothetical protein [K19732]
  B1209_14170: spermidine/putrescine ABC transporter permease [K02053]
  B1209_14175: spermidine/putrescine ABC transporter permease [K02054]
  B1209_14180: polyamine ABC transporter ATP-binding protein [K02052]
  B1209_01555: branched chain amino acid ABC transporter substrate-binding protein [K01999]
  B1209_01565: branched chain amino acid ABC transporter substrate-binding protein [K01999]
  B1209_13455: branched chain amino acid ABC transporter substrate-binding protein [K01999]
  B1209_20240: branched chain amino acid ABC transporter substrate-binding protein [K01999]
  B1209_13450: branched-chain amino acid ABC transporter permease [K01997]
  B1209_20220: branched-chain amino acid ABC transporter permease [K01997]
  livM (B1209_01575): branched-chain amino acid ABC transporter permease [K01998]
  B1209_13445: branched-chain amino acid ABC transporter permease [K01998]
  livG (B1209_01580): ABC transporter ATP-binding protein [K01995]
  B1209_13440: ABC transporter ATP-binding protein [K01995]
  B1209_20230: ABC transporter ATP-binding protein [K01995]
  B1209_13435: ABC transporter ATP-binding protein [K01996]
  B1209_20235: ABC transporter ATP-binding protein [K01996]
  rcsA (B1209_08990): helix-turn-helix transcriptional regulator [K07781]
  B1209_01950: cAMP-activated global transcriptional regulator CRP [K10914]
  B1209_25370: transcriptional repressor [K09823]
  B1209_15575: GTP cyclohydrolase II [K01497; EC 3.5.4.25]
  B1209_21340: riboflavin biosynthesis protein RibD [K11752; EC 3.5.4.26, 1.1.1.193]
  B1209_00335: multidrug transporter [K18139]
  B1209_07895: multidrug transporter permease [K18139]
  B1209_14585: transporter [K18139]
  B1209_10610: oligopeptide ABC transporter substrate-binding protein OppA [K15580]
  B1209_15360: oligopeptide ABC transporter substrate-binding protein OppA [K15580]
  B1209_17730: oligopeptide ABC transporter substrate-binding protein OppA [K15580]
  oppB (B1209_10615): oligopeptide transporter permease [K15581]
  B1209_10620: peptide ABC transporter permease [K15582]
  oppD (B1209_10625): oligopeptide ABC transporter ATP-binding protein OppD [K15583]
  B1209_05700: peptide ABC transporter substrate-binding protein [K02035]
  B1209_11330: ABC transporter substrate-binding protein [K02035]
  B1209_13780: ABC transporter substrate binding protein [K02035]
  B1209_19955: ABC transporter substrate-binding protein [K02035]
  B1209_05695: peptide ABC transporter permease [K02033]
  B1209_11325: diguanylate cyclase [K02033]
  B1209_19865: peptide ABC transporter permease [K02033]
  B1209_05690: D-ala-D-ala transporter subunit [K02034]
  B1209_11320: peptide ABC transporter permease [K02034]
  B1209_13790: ABC transporter permease [K02034]
  B1209_19870: peptide ABC transporter permease [K02034]
  B1209_19945: ABC transporter permease [K02034]
  B1209_05685: ABC transporter ATP-binding protein [K02031]
  B1209_11315: dipeptide/oligopeptide/nickel ABC transporter ATP-binding protein [K02031]
  B1209_13795: ABC transporter ATP-binding protein [K02031]
  dppD (B1209_19935): ABC transporter ATP-binding protein [K02031]
  B1209_05680: peptide ABC transporter ATP-binding protein [K02032]
  B1209_11310: ABC transporter ATP-binding protein [K02032]
  B1209_19880: ABC transporter ATP-binding protein [K02032]
  B1209_19940: ABC transporter ATP-binding protein [K02032]
  B1209_26990: membrane protein insertase YidC [K03217]
  B1209_25745: preprotein translocase subunit SecE [K03073]
  B1209_02735: preprotein translocase subunit SecG [K03075]
  B1209_21385: preprotein translocase subunit YajC [K03210]
  B1209_22670: preprotein translocase subunit SecA [K03070; EC 7.4.2.8]
  B1209_01520: signal recognition particle-docking protein FtsY [K03110]
  B1209_00725: protein-export chaperone SecB [K03071]
  B1209_05900: signal recognition particle protein [K03106; EC 3.6.5.4]

Name of this pathway: Quorum sensing - Klebsiella planticola
KEGG pathway rpln02024
Class: Cellular Processes > Cellular community - prokaryotes

Quorum sensing (QS) is a regulatory system that allows bacteria to share information about cell density and adjust gene expression accordingly. All QS bacteria produce and release chemical signal molecules called autoinducers (AIs) that increase in concentration as a function of cell density. The most commonly studied AIs belong to one of the following three categories: acylated homoserine lactones, also referred to as AI-1, used by Gram-negative bacteria; peptide signals, used by Gram-positive bacteria; and AI-2, used by both Gram-negative and Gram-positive bacteria. QS can be divided into at least 4 steps: production of AIs by the bacterial cell; release of AIs, either actively or passively, into the surrounding environment; recognition of AIs by specific receptors; and leading to changes in gene regulation once they exceed a threshold concentration. The processes controlled by QS include virulence, competence, conjugation, antibiotic production, motility, sporulation, and biofilm formation.
